Flavobacterium_frigidarium_S26_bc22_testmultiplegenomes (TheMEMOLab/SalmonMicrobialGenomeAtlas_SMGA): Glyoxylate and dicarboxylate metabolism
Organism: Flavobacterium frigidarium
4 reactions and 6 genes.

reaction | equation | compartment | EC | gene rule | PMID
Formate Dehydrogenase | Formate + NAD+ -> CO2 + NADH | cytosol | 1.2.1.2 | Flavobacterium_frigidarium_S26_bc22__testmultiplegenomes.RAST.CDS.2494 | -
glu-L[c]:ferredoxin oxidoreductase (transaminating) | Oxidized ferredoxin + 2 L-glutamate <-> 2-Oxoglutarate + Reduced ferredoxin + L-glutamine | cytosol | - | Flavobacterium_frigidarium_S26_bc22__testmultiplegenomes.RAST.CDS.2623 | -
Glyoxylate Oxidase | glyoxylate + H2O + NAD+ -> 2 H+ + NADH + oxalate(2-) | cytosol | - | Flavobacterium_frigidarium_S26_bc22__testmultiplegenomes.RAST.CDS.538 or Flavobacterium_frigidarium_S26_bc22__testmultiplegenomes.RAST.CDS.1950 | -
Phosphoglycolate Phosphatase | 2-phosphonatoglycolate(3-) + H2O -> glycolate + phosphate | cytosol | 3.1.3.18 | Flavobacterium_frigidarium_S26_bc22__testmultiplegenomes.RAST.CDS.655 or Flavobacterium_frigidarium_S26_bc22__testmultiplegenomes.RAST.CDS.3046 | -

Genes: Flavobacterium_frigidarium_S26_bc22__testmultiplegenomes.RAST.CDS.2494, Flavobacterium_frigidarium_S26_bc22__testmultiplegenomes.RAST.CDS.2623, Flavobacterium_frigidarium_S26_bc22__testmultiplegenomes.RAST.CDS.538, Flavobacterium_frigidarium_S26_bc22__testmultiplegenomes.RAST.CDS.1950, Flavobacterium_frigidarium_S26_bc22__testmultiplegenomes.RAST.CDS.655, Flavobacterium_frigidarium_S26_bc22__testmultiplegenomes.RAST.CDS.3046